Transport, extracellular in Wenyingzhuangia marina DSM 100572
Subsystem of EMBL GEMs Wenyingzhuangia marina DSM 100572, a genome-scale metabolic model of Wenyingzhuangia marina DSM 100572. It holds 25 reactions and 11 genes.
The model file names no subsystems; reactions are grouped by the subsystem or pathway that their identifiers have in BiGG, VMH, KEGG or MetaCyc, so a group may be only a fragment of its pathway.

1. Acetaldehyde reversible transport (ACALDt)
   Acetaldehyde [extracellular space] <-> Acetaldehyde [cytosol]
   Genes: none (spontaneous)

2. Alanine-Sodium symporter (ALAt4)
   L-Alanine [extracellular space] + Sodium [extracellular space] -> L-Alanine [cytosol] + Sodium [cytosol]
   Genes: WP_073121061.1

3. D arabinose reversible transport (ARAB_Dt)
   D Arabinose [extracellular space] <-> D Arabinose [cytosol]

4. Choline transport via proton symport (CHLt2)
   Choline [extracellular space] + H+ [extracellular space] <-> Choline [cytosol] + H+ [cytosol]

5. CO2 transporter via diffusion (CO2t)
   CO2 [extracellular space] <-> CO2 [cytosol]
   Genes: none (spontaneous)

6. Deoxyguanosine transport in via proton symport (DGSNt2)
   Deoxyguanosine [extracellular space] + H+ [extracellular space] -> Deoxyguanosine [cytosol] + H+ [cytosol]

7. Ethanolamine transport via diffusion  extracellular (ETHAt)
   Ethanolamine [extracellular space] <-> Ethanolamine [cytosol]

8. L-fucose transport via proton symport (FUCt)
   L-Fucose [extracellular space] + H+ [extracellular space] <-> L-Fucose [cytosol] + H+ [cytosol]
   Genes: WP_073122358.1

9. D-glucose transport in via proton symport (GLCt2)
   D-Glucose [extracellular space] + H+ [extracellular space] -> D-Glucose [cytosol] + H+ [cytosol]
   Genes: WP_073119794.1

10. Glyceraldehyde facilitated diffusion (GLYALDt)
   D-Glyceraldehyde [extracellular space] <-> D-Glyceraldehyde [cytosol]

11. Glycolate transport via proton symport, reversible (GLYCLTt2r)
   Glycolate [extracellular space] + H+ [extracellular space] <-> Glycolate [cytosol] + H+ [cytosol]

12. H2O transport via diffusion (H2Ot)
   H2O [extracellular space] <-> H2O [cytosol]
   Genes: none (spontaneous)

13. H2St
   Hydrogen sulfide [extracellular space] <-> Hydrogen sulfide [cytosol]
   Genes: none (spontaneous)

14. Potassium reversible transport  via proton symport (Kt2r)
   H+ [extracellular space] + Potassium [extracellular space] -> H+ [cytosol] + Potassium [cytosol]
   Genes: WP_073118371.1 or WP_073119278.1 or (WP_073119278.1 and WP_084730209.1)

15. Lactose transport via proton symport (LCTSt)
   H+ [extracellular space] + Lactose [extracellular space] <-> H+ [cytosol] + Lactose [cytosol]

16. Melibiose transport in via symport (MELIBt2)
   H+ [extracellular space] + Melibiose [extracellular space] -> H+ [cytosol] + Melibiose [cytosol]

17. Sodium proton antiporter (H:NA is 1.5) (NAt3_15)
   2 Sodium [cytosol] + 3 H+ [extracellular space] -> 3 H+ [cytosol] + 2 Sodium [extracellular space]
   Genes: WP_073122663.1

18. Ammonia reversible transport (NH4t)
   Ammonium [extracellular space] <-> Ammonium [cytosol]
   Genes: WP_073121438.1 (can also be spontaneous)

19. O2 transport  diffusion (O2t)
   O2 [extracellular space] <-> O2 [cytosol]
   Genes: none (spontaneous)

20. Phosphate reversible transport via symport (PIt2r)
   H+ [extracellular space] + Phosphate [extracellular space] <-> H+ [cytosol] + Phosphate [cytosol]
   Genes: WP_073118401.1

21. L proline reversible transport via proton symport (PROt2r)
   H+ [extracellular space] + L-Proline [extracellular space] <-> H+ [cytosol] + L-Proline [cytosol]
   Genes: WP_073119227.1

22. Na+/Proline-L symporter (PROt4)
   Sodium [extracellular space] + L-Proline [extracellular space] -> Sodium [cytosol] + L-Proline [cytosol]
   Genes: WP_073119227.1

23. Putrescine/ornithine antiporter (PTRCORNt7)
   Ornithine [cytosol] + Putrescine [extracellular space] <-> Putrescine [cytosol] + Ornithine [extracellular space]
   Genes: WP_073120296.1

24. Spermidine transport out via proton antiport (SPMDt3)
   Spermidine [cytosol] + H+ [extracellular space] -> H+ [cytosol] + Spermidine [extracellular space]

25. Xanthosine transport in via proton symport (XTSNt2)
   H+ [extracellular space] + Xanthosine [extracellular space] <-> H+ [cytosol] + Xanthosine [cytosol]

Genes: WP_073121061.1, WP_073122358.1, WP_073119794.1, WP_073118371.1, WP_073119278.1, WP_084730209.1, WP_073122663.1, WP_073121438.1, WP_073118401.1, WP_073119227.1, WP_073120296.1